Purine metabolism in Carnobacterium jeotgali MS3
Subsystem of EMBL GEMs Carnobacterium jeotgali MS3, a genome-scale metabolic model of Carnobacterium jeotgali MS3. It holds 3 reactions and 3 genes.
The model file names no subsystems; reactions are grouped by the subsystem or pathway that their identifiers have in BiGG, VMH, KEGG or MetaCyc, so a group may be only a fragment of its pathway.

1. Deoxyadenosine kinase (DADNK), EC 2.7.1.76
   ATP + Deoxyadenosine -> ADP + DAMP + H+  (cytosol)
   Genes: WP_007725299.1

2. Deoxyguanosine kinase (DGNSK), EC 2.7.1.113, 2.7.1.145, 2.7.1.74
   ATP + Deoxyguanosine -> ADP + DGMP + H+  (cytosol)
   Genes: WP_007722006.1

3. Nucleoside diphosphate kinase  ATPIDP (NDPK9), EC 2.7.4.6
   ATP + IDP -> ADP + ITP  (cytosol)
   Genes: WP_007723936.1